Organism: Candidatus Ishikawaella capsulata Mpkobe. Proteins placed by automatic annotation (unreviewed entries).

Sub-pathway: glutaryl-CoA from L-lysine
Step 6 of 6: dihydrolipoyllysine-residue succinyltransferase (EC 2.3.1.61). Genes: sucB (ICMP_484, C5WDC9)
  N(6)-[(R)-dihydrolipoyl]-L-lysyl-[protein] + succinyl-CoA = N(6)-[(R)-S(8)-succinyldihydrolipoyl]-L-lysyl-[protein] + CoA [RHEA:15213]

Pathway: L-lysine degradation via saccharopine pathway (amino-acid degradation) in Candidatus Ishikawaella capsulata Mpkobe.
